Valine, leucine and isoleucine biosynthesis - Pedobacter terrestris AW1-32
KEGG pathway peda00290
Organism: Pedobacter terrestris AW1-32
Derived from the reference map by orthology, which does not show that the pathway is active here.
Only part of this genome's gene assignments is listed here.
Class: Metabolism > Amino acid metabolism

Reactions:
* L-Threonine => 2-Oxobutanoate. L-Threonine <=> 2-Oxobutanoate + Ammonia (R00996, EC 4.3.1.19). Catalysed by threonine dehydratase: ilvA (ACJVDH_03010).

Modules complete in this genome:
* Isoleucine biosynthesis, threonine => 2-oxobutanoate => isoleucine (M00570)
